cell > motility > eukaryotes > intraflagellar transport > IFT motor protein > kinesin-2 subunits;cell > organisation
Chlamydomonas reinhardtii, MapMan bin assignment (MapMan 3, JGI v5.5)

Parent bin: cell > motility > eukaryotes > intraflagellar transport > IFT motor protein > kinesin-2 subunits;cell

Genes assigned to this bin (2):
- CHLRE_12g522550v5 (uncharacterized protein)
- CHLRE_17g730950v5 (uncharacterized protein)
